Pathway: Inositol phosphate metabolism - Microbacterium binotii
KEGG pathway mbin00562
Organism: Microbacterium binotii (Prokaryotes > Bacteria > Actinomycetota > Microbacterium)
Derived from the reference map by orthology, which does not show that the pathway is active here.
Only part of this genome's gene assignments is listed here.
Class: Metabolism > Carbohydrate metabolism

Reactions
1D-myo-Inositol 3-phosphate => myo-Inositol. 1D-myo-Inositol 3-phosphate + H2O <=> myo-Inositol + Orthophosphate (R01187, EC 3.1.3.25). Catalysed by myo-inositol-1(or 4)-monophosphatase: LXM64_03430.
1-Phosphatidyl-D-myo-inositol => Inositol 1-phosphate. 1-Phosphatidyl-D-myo-inositol + H2O <=> Inositol 1-phosphate + 1,2-Diacyl-sn-glycerol (R03332, EC 3.1.4.3). Catalysed by phospholipase C: LXM64_08320.
Inositol 1-phosphate => myo-Inositol. Inositol 1-phosphate + H2O <=> myo-Inositol + Orthophosphate (R01185, EC 3.1.3.25). Catalysed by myo-inositol-1(or 4)-monophosphatase: LXM64_03430.
2,4,6/3,5-Pentahydroxycyclohexanone <=> 3D-3,5/4-Trihydroxycyclohexane-1,2-dione. 2,4,6/3,5-Pentahydroxycyclohexanone <=> 3D-3,5/4-Trihydroxycyclohexane-1,2-dione + H2O (R02782, EC 4.2.1.44). Catalysed by inosose dehydratase: LXM64_11165.
3-Oxopropanoate => Acetyl-CoA. 3-Oxopropanoate + CoA + NAD+ <=> Acetyl-CoA + CO2 + NADH + H+ (R00705, EC 1.2.1.18, 1.2.1.27). Catalysed by malonate-semialdehyde dehydrogenase (acetylating) / methylmalonate-semialdehyde dehydrogenase: LXM64_02345.
3-Oxopropanoate => Acetyl-CoA. 3-Oxopropanoate + CoA + NADP+ <=> Acetyl-CoA + CO2 + NADPH + H+ (R00706, EC 1.2.1.18). Catalysed by malonate-semialdehyde dehydrogenase (acetylating) / methylmalonate-semialdehyde dehydrogenase: LXM64_02345.
Glycerone phosphate => D-Glyceraldehyde 3-phosphate. D-Glyceraldehyde 3-phosphate <=> Glycerone phosphate (R01015, EC 5.3.1.1). Catalysed by triosephosphate isomerase (TIM): tpiA (LXM64_08120).
myo-Inositol 4-phosphate => myo-Inositol. myo-Inositol 4-phosphate + H2O <=> myo-Inositol + Orthophosphate (R01186, EC 3.1.3.25). Catalysed by myo-inositol-1(or 4)-monophosphatase: LXM64_03430.
